Oxidoreductases: acting on superoxide as acceptor (EC 1.15) in the metabolic network rhea_PLAF7 of Plasmodium falciparum (isolate 3D7)

- superoxide dismutase: 2 superoxide + 2 H(+) <=> H2O2 + O2 [generic compartment 1]. Genes: PF08_0071. EC 1.15.1.1
